Pantothenate/CoA biosynthesis in Galbibacter BG1

Genome GCF_013391805.1 (Bacteroidota); 8 of 13 orthologous groups present.

- PanB, Ketopantoate hydroxymethyltransferase (COG0413; EC 2.1.2.11): HX109_RS12525 (WP_178952505.1, 272 aa)
  (6R)-5,10-methylene-5,6,7,8-tetrahydrofolate + 3-methyl-2-oxobutanoate + H2O = 2-dehydropantoate + (6S)-5,6,7,8-tetrahydrofolate
- PanE, Ketopantoate reductase (COG1893; EC 1.1.1.169): HX109_RS13380 (WP_178952804.1, 307 aa)
  (R)-pantoate + NADP(+) = 2-dehydropantoate + NADPH + H(+)
- PanD, Aspartate 1-decarboxylase (COG0853; EC 4.1.1.11): HX109_RS04405 (WP_178949994.1, 116 aa)
  L-aspartate + H(+) = beta-alanine + CO2
- GadA, Aspartate 1-decarboxylase (COG0076; EC 4.1.1.11): HX109_RS15785 (WP_178953795.1, 456 aa)
  L-aspartate + H(+) = beta-alanine + CO2
- PanC, Pantothenate synthetase (pantoate--beta-alanine ligase, AMP-forming) (COG0414; EC 6.3.2.1): HX109_RS04400 (WP_178949993.1, 282 aa)
  (R)-pantoate + beta-alanine + ATP = (R)-pantothenate + AMP + diphosphate + H(+)
- CoaBC, Phosphopantothenoylcysteine synthetase (COG0452; EC 4.1.1.36;EC 6.3.2.5): HX109_RS15115 (WP_178953530.1, 403 aa)
  N-[(R)-4-phosphopantothenoyl]-L-cysteine + H(+) = (R)-4'-phosphopantetheine + CO2; (R)-4'-phosphopantothenate + L-cysteine + CTP = N-[(R)-4-phosphopantothenoyl]-L-cysteine + CMP + diphosphate + H(+)
- CoaD, Phosphopantetheine adenylyltransferase (COG0669; EC 2.7.7.3): HX109_RS08780 (WP_178951187.1, 152 aa)
  (R)-4'-phosphopantetheine + ATP + H(+) = 3'-dephospho-CoA + diphosphate
- CoaE, Dephospho-CoA kinase (COG0237; EC 2.7.1.24): HX109_RS11630 (WP_178952147.1, 194 aa)
  3'-dephospho-CoA + ATP = ADP + CoA + H(+)
Not found in this genome: aPPS (COG1701), CoaA (COG1072), PanK (COG5146), PoK (COG1829), CAB4 (COG1019)
